Amino acids and related molecules in Mycobacterium vaccae 95051
Subsystem of EMBL GEMs Mycobacterium vaccae 95051, a genome-scale metabolic model of Mycobacterium vaccae 95051. It holds 5 reactions and 3 genes.
The model file names no subsystems; reactions are grouped by the subsystem or pathway that their identifiers have in BiGG, VMH, KEGG or MetaCyc, so a group may be only a fragment of its pathway.

reaction | equation | compartment | EC | gene rule | PMID
DHAD3: Dihydroxy acid dehydratase  2 3 dihydroxy 3 methylpentanoate | (R)-2,3-Dihydroxy-3-methylpentanoate -> H2O + R 2 Oxo 3 methylpentanoate | cytosol | - | WP_003930084.1 | -
ILEDHr: Isoleucine dehydrogenase | H2O + L-Isoleucine + NAD+ <-> H+ + NADH + Ammonium + R 2 Oxo 3 methylpentanoate | cytosol | 1.4.1.20, 1.4.1.9 | - | -
TRPAS1: Tryptophanase  L cysteine | L-Cysteine + H2O -> H+ + Hydrogen sulfide + Ammonium + Pyruvate | cytosol | 4.4.1.1, 4.4.1.28, 4.4.1.8 | WP_003928670.1 | -
ORNTA_1: Ornithine transaminase | 2-Oxoglutarate + L Ornithine -> L-Glutamate + L-Glutamate 5-semialdehyde | cytosol | 2.6.1.13 | WP_040540675.1 | -
ORNTAC_1: Ornithine transacetylase | N2-Acetyl-L-ornithine + L-Glutamate <-> N-Acetyl-L-glutamate + L Ornithine | cytosol | 2.3.1.35 | - | -